Organism: Zea mays
Source: MapMan bin assignment (PLAZA 5.0)

Genes assigned to this bin (1):
- LOC100283562 (pyridoxal kinase)

MapMan bin: Coenzyme metabolism > pyridoxalphosphate biosynthesis > salvage biosynthetic pathway > pyridoxal kinase (SNO1/SOS4)
Identifier: 7.7.2.1
Parent bin: Coenzyme metabolism > pyridoxalphosphate biosynthesis > salvage biosynthetic pathway
